Pantothenate/CoA biosynthesis in Leptospirillum ferriphilum ML-04

Genome GCF_000299235.1 (Other_Bacteria); 7 of 13 orthologous groups present.

- PanB, Ketopantoate hydroxymethyltransferase (COG0413; EC 2.1.2.11): LFML04_RS07100 (WP_014961191.1, 286 aa)
  (6R)-5,10-methylene-5,6,7,8-tetrahydrofolate + 3-methyl-2-oxobutanoate + H2O = 2-dehydropantoate + (6S)-5,6,7,8-tetrahydrofolate
- PanD, Aspartate 1-decarboxylase (COG0853; EC 4.1.1.11): LFML04_RS10070 (WP_014961766.1, 121 aa)
  L-aspartate + H(+) = beta-alanine + CO2
- GadA, Aspartate 1-decarboxylase (COG0076; EC 4.1.1.11): LFML04_RS03560 (WP_014960475.1, 457 aa)
  L-aspartate + H(+) = beta-alanine + CO2
- PanC, Pantothenate synthetase (pantoate--beta-alanine ligase, AMP-forming) (COG0414; EC 6.3.2.1): LFML04_RS01430 (WP_014960061.1, 286 aa)
  (R)-pantoate + beta-alanine + ATP = (R)-pantothenate + AMP + diphosphate + H(+)
- CoaBC, Phosphopantothenoylcysteine synthetase (COG0452; EC 4.1.1.36;EC 6.3.2.5): LFML04_RS07335 (WP_148274303.1, 428 aa)
  N-[(R)-4-phosphopantothenoyl]-L-cysteine + H(+) = (R)-4'-phosphopantetheine + CO2; (R)-4'-phosphopantothenate + L-cysteine + CTP = N-[(R)-4-phosphopantothenoyl]-L-cysteine + CMP + diphosphate + H(+)
- CoaD, Phosphopantetheine adenylyltransferase (COG0669; EC 2.7.7.3): LFML04_RS06140 (WP_014961003.1, 166 aa)
  (R)-4'-phosphopantetheine + ATP + H(+) = 3'-dephospho-CoA + diphosphate
- CoaE, Dephospho-CoA kinase (COG0237; EC 2.7.1.24): LFML04_RS00655 (WP_014959916.1, 202 aa)
  3'-dephospho-CoA + ATP = ADP + CoA + H(+)
Not found in this genome: PanE (COG1893), aPPS (COG1701), CoaA (COG1072), PanK (COG5146), PoK (COG1829), CAB4 (COG1019)
